679663.3 (emmamglass/ProbioticsAndWomensHealth): Dioxin degradation
Organism: Corynebacterium canis
4 reactions and 2 genes.
The model file names no subsystems; reactions are grouped by the subsystem or pathway that their identifiers have in BiGG, VMH, KEGG or MetaCyc, so a group may be only a fragment of its pathway.
Identifiers like ack:C380_15930 are KEGG genes, often of other species, which seem to stand in for this genome's matching genes.

- 4-Chlorobiphenyl + NADPH + O2 + H+ => cis-2,3-Dihydro-2,3-dihydroxy-4'-chlorobiphenyl + NADP in the cytosol. rxn03574 (EC 1.14.12.18), encoded by ack:C380_15930 or bxb:DR64_8609.
- 4-Chlorobiphenyl + NADH + O2 + H+ => NAD + cis-2,3-Dihydro-2,3-dihydroxy-4'-chlorobiphenyl in the cytosol. biphenyl,NADH:oxygen oxidoreductase (2,3-hydroxylating) (EC 1.14.12.18), encoded by ack:C380_15930 or bxb:DR64_8609.
- Biphenyl + NADH + O2 + H+ => cis-2,3-Dihydro-2,3-dihydroxybiphenyl + NAD in the cytosol. biphenyl,NADH2:oxygen oxidoreductase (2,3-hydroxylating) (EC 1.14.12.18), encoded by ack:C380_15930 or bxb:DR64_8609.
- NADPH + O2 + H+ + Biphenyl => NADP + cis-2,3-Dihydro-2,3-dihydroxybiphenyl in the cytosol. biphenyl,NADH:oxygen oxidoreductase (2,3-hydroxylating) (EC 1.14.12.18), encoded by ack:C380_15930 or bxb:DR64_8609.